MapMan bin: External stimuli response > drought > stomatal closure signalling > histone methylase (CAU1/PRMT5)
Species: Brassica oleracea
Database: MapMan bin assignment (PLAZA 5.0)
Identifier: 26.5.1.1
Parent bin: External stimuli response > drought > stomatal closure signalling

Genes assigned to this bin (3):
- BolC1t00771H
- BolC3t21136H
- BolC7t46300H
